Riboflavin metabolism - Variovorax boronicumulans
KEGG pathway vbo00740
Organism: Variovorax boronicumulans (Prokaryotes > Bacteria > Betaproteobacteria > Variovorax)
The steps and any description are KEGG's general ones. This genome's genes are matched to them by orthology.
Class: Metabolism > Metabolism of cofactors and vitamins

Riboflavin biosynthesis, plants and bacteria, GTP => riboflavin/FMN/FAD (module M00125, complete in this genome):
(1) GTP => 2,5-Diamino-6-(5-phospho-D-ribosylamino)pyrimidin-4(3H)-one. GTP + 4 H2O <=> Formate + 2,5-Diamino-6-(5-phospho-D-ribosylamino)pyrimidin-4(3H)-one + 2 Orthophosphate (R00425, EC 3.5.4.25). Catalysed by 3,4-dihydroxy 2-butanone 4-phosphate synthase / GTP cyclohydrolase II: ribB (CKY39_15150).
(2) 2,5-Diamino-6-(5-phospho-D-ribosylamino)pyrimidin-4(3H)-one => 5-Amino-6-(5'-phosphoribosylamino)uracil. 2,5-Diamino-6-(5-phospho-D-ribosylamino)pyrimidin-4(3H)-one + H2O <=> 5-Amino-6-(5'-phosphoribosylamino)uracil + Ammonia (R03459, EC 3.5.4.26). Catalysed by diaminohydroxyphosphoribosylaminopyrimidine deaminase / 5-amino-6-(5-phosphoribosylamino)uracil reductase: ribD (CKY39_15160).
(3) 5-Amino-6-(5'-phosphoribosylamino)uracil => 5-Amino-6-(5'-phospho-D-ribitylamino)uracil. 5-Amino-6-(5'-phospho-D-ribitylamino)uracil + NADP+ <=> 5-Amino-6-(5'-phosphoribosylamino)uracil + NADPH + H+ (R03458, EC 1.1.1.193). Catalysed by diaminohydroxyphosphoribosylaminopyrimidine deaminase / 5-amino-6-(5-phosphoribosylamino)uracil reductase: ribD.
(4) 5-Amino-6-(5'-phospho-D-ribitylamino)uracil => 5-Amino-6-(1-D-ribitylamino)uracil. 5-Amino-6-(5'-phospho-D-ribitylamino)uracil + H2O <=> 5-Amino-6-(1-D-ribitylamino)uracil + Orthophosphate (R07280, EC 3.1.3.104). Catalysed by FMN hydrolase / 5-amino-6-(5-phospho-D-ribitylamino)uracil phosphatase: CKY39_15530.
(5) New starting compound: D-Ribulose 5-phosphate => L-3,4-Dihydroxybutan-2-one 4-phosphate. D-Ribulose 5-phosphate <=> L-3,4-Dihydroxybutan-2-one 4-phosphate + Formate (R07281, EC 4.1.99.12). Catalysed by 3,4-dihydroxy 2-butanone 4-phosphate synthase / GTP cyclohydrolase II: ribB.
(6) 5-Amino-6-(1-D-ribitylamino)uracil + L-3,4-Dihydroxybutan-2-one 4-phosphate => 6,7-Dimethyl-8-(D-ribityl)lumazine. 5-Amino-6-(1-D-ribitylamino)uracil + L-3,4-Dihydroxybutan-2-one 4-phosphate <=> 6,7-Dimethyl-8-(D-ribityl)lumazine + 2 H2O + Orthophosphate (R04457, EC 2.5.1.78). Catalysed by 6,7-dimethyl-8-ribityllumazine synthase: CKY39_15145, CKY39_22420.
(7) 6,7-Dimethyl-8-(D-ribityl)lumazine => Riboflavin. 2 6,7-Dimethyl-8-(D-ribityl)lumazine <=> Riboflavin + 5-Amino-6-(1-D-ribitylamino)uracil (R00066, EC 2.5.1.9). Catalysed by riboflavin synthase: CKY39_15155.
(8) Riboflavin => FMN. ATP + Riboflavin <=> ADP + FMN (R00549, EC 2.7.1.26). Catalysed by riboflavin kinase / FMN adenylyltransferase: CKY39_26550.
(9) FMN => FAD. ATP + FMN <=> Diphosphate + FAD (R00161, EC 2.7.7.2). Catalysed by riboflavin kinase / FMN adenylyltransferase: CKY39_26550.

Further reactions:
  FMN => Riboflavin. FMN + H2O <=> Riboflavin + Orthophosphate (R00548, EC 3.1.3.102, 3.1.3.2). Catalysed by acid phosphatase (class A): CKY39_10825, CKY39_12745; FMN hydrolase / 5-amino-6-(5-phospho-D-ribitylamino)uracil phosphatase: CKY39_15530.
  Reduced FMN => Dimethylbenzimidazole. Reduced FMN + Oxygen <=> Dimethylbenzimidazole + D-Erythrose 4-phosphate + H2O (R09083, EC 1.13.11.79). Catalysed by 5,6-dimethylbenzimidazole synthase: bluB (CKY39_15830).
  FMN => Reduced FMN. Reduced FMN + NADP+ <=> FMN + NADPH + H+ (R05706, EC 1.5.1.38). Catalysed by FMN reductase: ssuE (CKY39_18625).
  Dimethylallyl diphosphate => Dimethylallyl phosphate. Dimethylallyl diphosphate + H2O <=> Dimethylallyl phosphate + Orthophosphate (R12896, EC 3.6.1.-). Catalysed by ADP-ribose diphosphatase: CKY39_22720.

Modules complete in this genome:
  Riboflavin biosynthesis, plants and bacteria, GTP => riboflavin/FMN/FAD (M00125)
